Organism: Eragrostis curvula
Source: MapMan bin assignment (PLAZA 5.0)

EIF1 assembly factor activity (9):
EJB05_11997, EJB05_12172, EJB05_12748, EJB05_12762, EJB05_16686, EJB05_36220, EJB05_39704, EJB05_39735, EJB05_51330

EIF2 Met-tRNA binding factor activity (24):
EJB05_00308 EJB05_01555 EJB05_01650 EJB05_04825 EJB05_05433 EJB05_06757 EJB05_06766 EJB05_07014 EJB05_10397 EJB05_10518 EJB05_11760 EJB05_11772 EJB05_19124 EJB05_19255 EJB05_22588 EJB05_22988 EJB05_25276 EJB05_28168 EJB05_28726 EJB05_38938 EJB05_38939 EJB05_42459 EJB05_56937 EJB05_58014

EIF3 binding (26):
EJB05_03916, EJB05_07804, EJB05_10066, EJB05_13431, EJB05_13434, EJB05_14938, EJB05_19665, EJB05_19718, EJB05_20388, EJB05_20401, EJB05_23306, EJB05_23318, EJB05_23691, EJB05_25435, EJB05_31855, EJB05_32715, EJB05_34522, EJB05_37296, EJB05_38365, EJB05_39601, EJB05_43097, EJB05_43593, EJB05_46871, EJB05_48860, EJB05_54894,
EJB05_56044

MapMan bin: Protein biosynthesis > translation initiation > Pre-Initiation Complex (PIC) module
Identifier: 17.4.1
Parent bin: Protein biosynthesis > translation initiation
Child terms with annotated genes: Protein biosynthesis > translation initiation > Pre-Initiation Complex (PIC) module > eIF1 PIC assembly factor activity (9); Protein biosynthesis > translation initiation > Pre-Initiation Complex (PIC) module > eIF2 Met-tRNA binding factor activity (24); Protein biosynthesis > translation initiation > Pre-Initiation Complex (PIC) module > eIF3 mRNA-to-PIC binding complex (26)
